L-leucine degradation in Trichomalopsis sarcophagae

Class: Amino-acid degradation. Proteins placed by automatic annotation (unreviewed entries).

Sub-pathway: (S)-3-hydroxy-3-methylglutaryl-CoA from 3-isovaleryl-CoA
Step 1 of 3: isovaleryl-CoA dehydrogenase (EC 1.3.8.4); short-chain acyl-CoA dehydrogenase (EC 1.3.8.1). Genes: TSAR_009309 (A0A232F5Q6)
  3-methylbutanoyl-CoA + oxidized [electron-transfer flavoprotein] + H(+) = 3-methylbut-2-enoyl-CoA + reduced [electron-transfer flavoprotein] [RHEA:12276]
  pentanoyl-CoA + oxidized [electron-transfer flavoprotein] + H(+) = (2E)-pentenoyl-CoA + reduced [electron-transfer flavoprotein] [RHEA:43456]
  butanoyl-CoA + oxidized [electron-transfer flavoprotein] + H(+) = (2E)-butenoyl-CoA + reduced [electron-transfer flavoprotein] [RHEA:24004]
  hexanoyl-CoA + oxidized [electron-transfer flavoprotein] + H(+) = (2E)-hexenoyl-CoA + reduced [electron-transfer flavoprotein] [RHEA:43464]
Step 2 of 3: methylcrotonoyl-CoA carboxylase (EC 6.4.1.4). Genes: TSAR_016153 (A0A232FD13)
  3-methylbut-2-enoyl-CoA + hydrogencarbonate + ATP = 3-methyl-(2E)-glutaconyl-CoA + ADP + phosphate + H(+) [RHEA:13589]
